Organism: Marinobacter gudaonensis. Proteins placed by automatic annotation (unreviewed entries).

Sub-pathway: AMP from IMP
Step 1 of 2: adenylosuccinate synthase (EC 6.3.4.4). Genes: purA (SAMN04488073_1043, A0A1I6GKX2)
  IMP + L-aspartate + GTP = N(6)-(1,2-dicarboxyethyl)-AMP + GDP + phosphate + 2 H(+) [RHEA:15753]
Step 2 of 2: adenylosuccinate lyase (EC 4.3.2.2). Genes: SAMN04488073_0638 (A0A1I6GEX8)
  (2S)-2-[5-amino-1-(5-phospho-beta-D-ribosyl)imidazole-4-carboxamido]succinate = 5-amino-1-(5-phospho-beta-D-ribosyl)imidazole-4-carboxamide + fumarate [RHEA:23920]
  N(6)-(1,2-dicarboxyethyl)-AMP = fumarate + AMP [RHEA:16853]

Pathway: AMP biosynthesis via de novo pathway (purine metabolism) in Marinobacter gudaonensis.
